NAD(+) biosynthesis in Paenibacillus prosopidis

Class: Cofactor biosynthesis. Proteins placed by automatic annotation (unreviewed entries).

Sub-pathway: iminoaspartate from L-aspartate (oxidase route)
Step 1 of 1: L-aspartate oxidase (EC 1.4.3.16). Genes: DFP97_12417 (A0A368VJ46)
  L-aspartate + O2 = iminosuccinate + H2O2 [RHEA:25876]

Sub-pathway: quinolinate from iminoaspartate
Step 1 of 1: quinolinate synthase (EC 2.5.1.72). Genes: nadA (DFP97_12418, A0A368VIQ8)
  iminosuccinate + dihydroxyacetone phosphate = quinolinate + phosphate + 2 H2O + H(+) [RHEA:25888]

Sub-pathway: nicotinate D-ribonucleotide from quinolinate
Step 1 of 1: nicotinate-nucleotide diphosphorylase (carboxylating) (EC 2.4.2.19). Genes: DFP97_12416 (A0A368VLV9)
  nicotinate beta-D-ribonucleotide + CO2 + diphosphate = quinolinate + 5-phospho-alpha-D-ribose 1-diphosphate + 2 H(+) [RHEA:12733]

Sub-pathway: deamido-NAD(+) from nicotinate D-ribonucleotide
Step 1 of 1: nicotinate-nucleotide adenylyltransferase (EC 2.7.7.18). Genes: nadD (DFP97_10448, A0A368W2L0)
  nicotinate beta-D-ribonucleotide + ATP + H(+) = deamido-NAD(+) + diphosphate [RHEA:22860]

Sub-pathway: NAD(+) from deamido-NAD(+) (ammonia route)
Step 1 of 1: NAD(+) synthase (EC 6.3.1.5). Genes: nadE (DFP97_10875, A0A368VYV9)
  deamido-NAD(+) + NH4(+) + ATP = AMP + diphosphate + NAD(+) + H(+) [RHEA:21188]
